tRNA modification in Pyrococcus abyssi GE5 Orsay

Genome GCF_000195935.2 (Euryarchaeota); 34 of 67 orthologous groups present.

- MiaB, tRNA A37 methylthiotransferase MiaB (COG0621; EC 2.8.4.3): PAB_RS09370 (WP_010868848.1, 425 aa)
- TsaC, tRNA A37 threonylcarbamoyladenosine synthetase subunit TsaC/SUA5/YrdC (COG0009; EC 2.7.7.87): PAB_RS08610 (WP_010868714.1, 340 aa)
- TsaD, tRNA A37 threonylcarbamoyltransferase TsaD (COG0533; EC 2.3.1.234): PAB_RS09585 (WP_010868890.1, 324 aa)
- Bud32, tRNA A37 threonylcarbamoyltransferase component Bud32 (COG3642): PAB_RS08575 (WP_010868707.1, 220 aa)
- Pcc1, tRNA A37 threonylcarbamoyladenosine modification (KEOPS) complex,  Pcc1 subunit (COG2892): PAB_RS01470 (WP_048146522.1, 82 aa)
- Trm11, tRNA G10 N-methylase Trm11 (COG1041; EC 2.1.1.214): PAB_RS05240 (WP_010868101.1, 373 aa), PAB_RS08770 (WP_164490413.1, 329 aa)
- MnmE, tRNA U34 5-carboxymethylaminomethyl modifying GTPase MnmE/TrmE (COG0486): PAB_RS08755 (WP_010868739.1, 186 aa)
- QueC, 7-cyano-7-deazaguanine synthase (queuosine biosynthesis) (COG0603; EC 6.3.4.20): PAB_RS00520 (WP_010867216.1, 239 aa)
- QueD, 6-pyruvoyl-tetrahydropterin synthase (COG0720; EC 4.1.2.50): PAB_RS07565 (WP_010868522.1, 115 aa), PAB_RS09285 (WP_010868831.1, 157 aa)
- QueE, 7-carboxy-7-deazaguanine synthase NrdG/QueE (COG0602; EC:4.3.99.3): PAB_RS07560 (WP_010868521.1, 254 aa)
- CCA1, tRNA nucleotidyltransferase (CCA-adding enzyme) (COG1746; EC 2.7.7.72): PAB_RS00580 (WP_048146483.1, 445 aa)
- Cgi121, tRNA threonylcarbamoyladenosine modification (KEOPS) complex,  Cgi121 subunit (COG1617): PAB_RS06930 (WP_048146956.1, 143 aa)
- Gcd14, tRNA A58 N-methylase Trm61 (COG2519; EC 2.1.1.220): PAB_RS02270 (WP_010867553.1, 253 aa)
- Pus10, tRNA U54 and U55 pseudouridine synthase Pus10 (COG1258; EC 5.4.99.25): PAB_RS04515 (WP_010867968.1, 393 aa)
- SEN2, tRNA splicing endonuclease subunit SEN34 (COG1676; EC 4.6.1.16): PAB_RS09075 (WP_010868793.1, 170 aa)
- Tan1, tRNA(Ser,Leu) C12 N-acetylase TAN1, contains THUMP domain (COG1818): PAB_RS00485 (WP_010867210.1, 355 aa), PAB_RS00515 (WP_048146480.1, 158 aa)
- Tgt, Queuine/archaeosine tRNA-ribosyltransferase (COG0343; EC 2.4.2.29): PAB_RS05945 (WP_231845525.1, 578 aa)
- TiaS, tRNA(Ile2) C34 agmatinyltransferase TiaS (COG1571; EC 6.3.4.22): PAB_RS01960 (WP_010867493.1, 422 aa)
- TilS, tRNA(Ile)-lysidine synthase TilS/MesJ or tRNA-C32 2-thiocytidine synthase TtcA (COG0037; EC 6.3.4.19;EC 2.8.1.-): PAB_RS02640 (WP_010867617.1, 323 aa), PAB_RS02970 (WP_010867680.1, 260 aa), PAB_RS09030 (WP_010868784.1, 303 aa), PAB_RS09505 (WP_010868874.1, 274 aa)
- TmcA, tRNA(Met) C34 N-acetyltransferase TmcA (COG1444; EC 2.3.1.193): PAB_RS06840 (WP_010868389.1, 817 aa)
- Trm4, tRNA-C34 or C48 C5-methylase Trm4/Trm9 (COG0144; EC:2.1.1.229;EC 2.1.1.-): PAB_RS03335 (WP_010867747.1, 311 aa), PAB_RS04115 (WP_048147263.1, 309 aa), PAB_RS04820 (WP_010868025.1, 450 aa), PAB_RS06735 (WP_010868369.1, 449 aa), PAB_RS09600 (WP_010868893.1, 385 aa)
- Trm5, tRNA-G37 N-methylase Trm5 (COG2520; EC 2.1.1.228): PAB_RS00630 (WP_010867237.1, 333 aa), PAB_RS03940 (WP_010867861.1, 330 aa), PAB_RS06820 (WP_010868385.1, 278 aa)
- TrmA, tRNA/tmRNA/rRNA uracil-C5-methylase, TrmA/RlmC/RlmD family (COG2265; EC 2.1.1.35;EC 2.1.1.189;EC 2.1.1.190): PAB_RS05485 (WP_010868147.1, 386 aa), PAB_RS05745 (WP_010868196.1, 405 aa), PAB_RS06100 (WP_010868262.1, 410 aa)
- Dcm, tRNA-C38 C5-methylase DNMT2/TRDMT1 (COG0270; EC 2.1.1.204): PAB_RS00285 (WP_048146465.1, 302 aa)
- TrmO, tRNA (Thr-GGU) A37 N6-methylase (COG1720; EC 2.1.1.-): PAB_RS03495 (WP_157868101.1, 179 aa), PAB_RS04970 (WP_048146747.1, 213 aa), PAB_RS08090 (WP_231845540.1, 37 aa)
- TrmY, tRNA pseudouridine-54 N-methylase (COG1901; EC 2.1.1.257): PAB_RS04000 (WP_010867873.1, 204 aa)
- Trm1, tRNA-G26 N,N-dimethylase Trm1 (COG1867; EC 2.1.1.216): PAB_RS02030 (WP_048146544.1, 379 aa)
- Trm10, tRNA (A,G)9-N-methylase TRM10 (COG2419; EC 2.1.1.218): PAB_RS07160 (WP_010868450.1, 369 aa)
- Trm14, tRNA-G6 N2-methylase Trm14 (COG0116; EC 2.1.1.256): PAB_RS07495 (WP_048147322.1, 362 aa)
- TruA, tRNA-U38,U39,U40 pseudouridine synthase TruA (COG0101; EC 5.4.99.12): PAB_RS05350 (WP_010868122.1, 263 aa)
- TruB, tRNA-U55 pseudouridine synthase TruB (COG0130; EC 5.4.99.25): PAB_RS02785 (WP_010867646.1, 334 aa)
- TruD, tRNA(Glu) U13 pseudouridine synthase TruD (COG0585; EC 5.4.99.27): PAB_RS03320 (WP_010867746.1, 406 aa)
- Tyw1, Wyosine [tRNA(Phe)-imidazoG37] synthetase (COG0731; EC 4.1.3.44): PAB_RS02485 (WP_193384983.1, 339 aa), PAB_RS04595 (WP_010867984.1, 314 aa)
- Tyw3, tRNA(Phe) wybutosine-synthesizing methylase Tyw3 (COG1590; EC 2.1.1.282): PAB_RS01545 (WP_010867413.1, 206 aa), PAB_RS04900 (WP_010868040.1, 194 aa)
Not found in this genome: DusA (COG0042), MiaA (COG0324), MiaE (COG4445), TsaB (COG1214), TsaE (COG0802), TcdA (COG1179), TrmB (COG0220), TrmD (COG0336), MnmA (COG0482), MnmC (COG4121), MnmG (COG0445), PcnB (COG0617), QueA (COG0809), QueFC (COG0780), QueG (COG1600), SelU (COG2603), SpoU (COG0566), TadA (COG0590), RluF (COG1187), Thg1 (COG4021), TmcAL (COG1323), Trl1 (COG5324), Trm7 (COG0293), TrmFO (COG1206), TrmJ (COG0565), CmoB (COG0500), CmoM (COG2227), TapT (COG1187), TrmK (COG2384), TrmL (COG0219), TrmN6 (COG4123), TrmR (COG4122),  (COG2117)
